Malonyl-CoA biosynthesis in Cohaesibacter gelatinilyticus

Class: Lipid metabolism. Proteins placed by automatic annotation (unreviewed entries).

Sub-pathway: malonyl-CoA from acetyl-CoA
Step 1 of 1: biotin carboxylase (EC 6.3.4.14). Genes: SAMN06265368_1397 (A0A285NGI6)
  N(6)-biotinyl-L-lysyl-[protein] + hydrogencarbonate + ATP = N(6)-carboxybiotinyl-L-lysyl-[protein] + ADP + phosphate + H(+) [RHEA:13501]
Step 1 of 1: acetyl-CoA carboxytransferase (EC 2.1.3.15). Genes: accD (SAMN06265368_3753, A0A285PG19), accA (SAMN06265368_4615, A0A285PJN6)
  N(6)-carboxybiotinyl-L-lysyl-[protein] + acetyl-CoA = N(6)-biotinyl-L-lysyl-[protein] + malonyl-CoA [RHEA:54728]
